# RNA degradation - Lacticaseibacillus paracasei BL23
KEGG pathway lcb03018
Organism: Lacticaseibacillus paracasei BL23 (Prokaryotes > Bacteria > Bacilli > Lacticaseibacillus)
Derived from the reference map by orthology, which does not show that the pathway is active here.
Class: Genetic Information Processing > Folding, sorting and degradation

Genes:
  eno (LCABL_11330): Enolase (2-phosphoglycerate dehydratase) (2-phospho-D-glycerate hydro-lyase) [K01689; EC 4.2.1.11]
  rnr (LCABL_11390): Exoribonuclease R, RNase II family [K12573; EC 3.1.13.1]
  srmB (LCABL_27300): ATP-dependent RNA helicase [K05592; EC 5.6.2.7]
  recQ1 (LCABL_12450): ATP-dependent DNA helicase RecQ [K03654; EC 5.6.2.4]
  recQ1 (LCABL_15960): ATP-dependent DNA helicase (RecQ) [K03654; EC 5.6.2.4]
  ymdA (LCABL_10370): YmdA (Putative uncharacterized protein ymdA) [K18682; EC 3.1.-.-]
  YSH1 (LCABL_11530): Predicted exonuclease of the beta-lactamase fold [K12574; EC 3.1.-.-]
  LCABL_15290: mRNA degradation ribonuclease J1/J2, metallo-beta-lactamase superfamily enzyme [K12574; EC 3.1.-.-]
  LCABL_15560: Predicted hydrolase of the metallo-beta-lactamase superfamily [K12574; EC 3.1.-.-]
  pfkA (LCABL_15840): 6-phosphofructokinase (Phosphofructokinase) (Phosphohexokinase) [K00850; EC 2.7.1.11]
  dnaK (LCABL_17780): Chaperone protein dnaK (Heat shock protein 70) (Heat shock 70 kDa protein) (HSP70) [K04043]
  groL (LCABL_24200): 60 kDa chaperonin (Protein Cpn60) (groEL protein) [K04077; EC 5.6.1.7]
  ppk (LCABL_27820): Polyphosphate kinase (Polyphosphoric acid kinase) (ATP-polyphosphate phosphotransferase) [K00937; EC 2.7.4.1]
